Coenzyme metabolism > iron-sulfur cluster assembly machinery > cytosolic CIA system > assembly phase > electron donor complex > component TAH18
Manihot esculenta, MapMan bin assignment (MapMan store resource 540)

Identifier: 7.11.3.1.1.2
Parent bin: Coenzyme metabolism > iron-sulfur cluster assembly machinery > cytosolic CIA system > assembly phase > electron donor complex

Genes assigned to this bin (1):
- LOC110631143 (NADPH-dependent diflavin oxidoreductase 1)
